Organism: Pomatostomus ruficeps. Proteins placed by automatic annotation (unreviewed entries).

Member: aldose 1-epimerase (EC 5.1.3.3). Genes: Galm (POSRUF_R02522, A0A7L2TXG1)
  alpha-D-glucose = beta-D-glucose [RHEA:10264]
  alpha-D-galactose = beta-D-galactose [RHEA:28675]
Member: hexokinase (EC 2.7.1.1); glucokinase (EC 2.7.1.2). Genes: Hk2_0 (POSRUF_R00486, A0A7L2T685), Hk1 (POSRUF_R12393, A0A7L2TFD8)
  D-glucose + ATP = D-glucose 6-phosphate + ADP + H(+) [RHEA:17825]
  a D-hexose + ATP = a D-hexose 6-phosphate + ADP + H(+) [RHEA:22740]
  D-fructose + ATP = D-fructose 6-phosphate + ADP + H(+) [RHEA:16125]
Member: hexokinase (EC 2.7.1.1); glucokinase (EC 2.7.1.2). Genes: Hk2_1 (POSRUF_R11023, A0A7L2T8M0), Gck (POSRUF_R01671, A0A7L2TFK5)
  D-glucose + ATP = D-glucose 6-phosphate + ADP + H(+) [RHEA:17825]
  a D-hexose + ATP = a D-hexose 6-phosphate + ADP + H(+) [RHEA:22740]
  D-fructose + ATP = D-fructose 6-phosphate + ADP + H(+) [RHEA:16125]
  D-mannose + ATP = D-mannose 6-phosphate + ADP + H(+) [RHEA:11028]

Pathway: hexose metabolism (carbohydrate metabolism) in Pomatostomus ruficeps.
